# Valine, leucine and isoleucine degradation - Amphiprion ocellaris (clown anemonefish)
KEGG pathway aoce00280
Organism: Amphiprion ocellaris (clown anemonefish) (Eukaryotes > Animals > Fishes > other Teleostei)
Genes are placed on KEGG's reference pathway by orthology. The organism may not use every step.
Class: Metabolism > Amino acid metabolism

[Leucine degradation, leucine => acetoacetate + acetyl-CoA (module M00036, complete in this genome)]
(1) L-Leucine <=> 4-Methyl-2-oxopentanoate. L-Leucine + 2-Oxoglutarate <=> 4-Methyl-2-oxopentanoate + L-Glutamate (R01090, EC 2.6.1.42). Catalysed by branched-chain amino acid aminotransferase: bcat2 (111572729), bcat1 (111585233).
(2) 4-Methyl-2-oxopentanoate + Enzyme N6-(lipoyl)lysine => [Dihydrolipoyllysine-residue (2-methylpropanoyl)transferase] S-(3-methylbutanoyl)dihydrolipoyllysine. 4-Methyl-2-oxopentanoate + Thiamin diphosphate <=> 3-Methyl-1-hydroxybutyl-ThPP + CO2 (R07601, EC 1.2.4.4). Catalysed by 2-oxoisovalerate dehydrogenase E1 component subunit alpha: bckdha (111579603); 2-oxoisovalerate dehydrogenase E1 component subunit beta: bckdhb (111566637). Then: 3-Methyl-1-hydroxybutyl-ThPP + Enzyme N6-(lipoyl)lysine <=> [Dihydrolipoyllysine-residue (2-methylpropanoyl)transferase] S-(3-methylbutanoyl)dihydrolipoyllysine + Thiamin diphosphate (R07602, EC 1.2.4.4). Catalysed by 2-oxoisovalerate dehydrogenase E1 component subunit alpha: bckdha; 2-oxoisovalerate dehydrogenase E1 component subunit beta: bckdhb.
(3) [Dihydrolipoyllysine-residue (2-methylpropanoyl)transferase] S-(3-methylbutanoyl)dihydrolipoyllysine => 3-Methylbutanoyl-CoA + Enzyme N6-(dihydrolipoyl)lysine. 3-Methylbutanoyl-CoA + Enzyme N6-(dihydrolipoyl)lysine <=> CoA + [Dihydrolipoyllysine-residue (2-methylpropanoyl)transferase] S-(3-methylbutanoyl)dihydrolipoyllysine (R04097, EC 2.3.1.168). Catalysed by 2-oxoisovalerate dehydrogenase E2 component (dihydrolipoyl transacylase): dbt (111564536).
(4) Enzyme N6-(dihydrolipoyl)lysine => Enzyme N6-(lipoyl)lysine. Enzyme N6-(dihydrolipoyl)lysine + NAD+ <=> Enzyme N6-(lipoyl)lysine + NADH + H+ (R07618, EC 1.8.1.4). Catalysed by dihydrolipoyl dehydrogenase: dldh (111567523).
(5) From the product of step 3: 3-Methylbutanoyl-CoA => 3-Methylcrotonyl-CoA. 3-Methylbutanoyl-CoA + FAD <=> 3-Methylcrotonyl-CoA + FADH2 (R04095, EC 1.3.8.4, 1.3.8.7). Catalysed by acyl-CoA dehydrogenase: acadm (111587374); isovaleryl-CoA dehydrogenase: ivd (111582669).
(6) 3-Methylcrotonyl-CoA => 3-Methylglutaconyl-CoA. ATP + 3-Methylcrotonyl-CoA + HCO3- <=> ADP + Orthophosphate + 3-Methylglutaconyl-CoA (R04138, EC 6.4.1.4). Catalysed by 3-methylcrotonyl-CoA carboxylase alpha subunit: mccc1 (111588466); 3-methylcrotonyl-CoA carboxylase beta subunit: si:ch211-198n5.11 (111568297), mccc2 (111580256).
(7) 3-Methylglutaconyl-CoA <=> (S)-3-Hydroxy-3-methylglutaryl-CoA. (S)-3-Hydroxy-3-methylglutaryl-CoA <=> 3-Methylglutaconyl-CoA + H2O (R02085, EC 4.2.1.18). Catalysed by methylglutaconyl-CoA hydratase: auh (111579147).
(8) (S)-3-Hydroxy-3-methylglutaryl-CoA => Acetoacetate. (S)-3-Hydroxy-3-methylglutaryl-CoA <=> Acetyl-CoA + Acetoacetate (R01360, EC 4.1.3.4). Catalysed by hydroxymethylglutaryl-CoA lyase: hmgcll1 (111562679), hmgcl (111579574).

[Propanoyl-CoA metabolism, propanoyl-CoA => succinyl-CoA (module M00741, complete in this genome)]
(1) Propanoyl-CoA => (S)-Methylmalonyl-CoA. ATP + Propanoyl-CoA + HCO3- <=> ADP + Orthophosphate + (S)-Methylmalonyl-CoA (R01859, EC 6.4.1.3). Catalysed by propionyl-CoA carboxylase alpha subunit: pcca (111586507); propionyl-CoA carboxylase beta subunit: pccb (111563442).
(2) (S)-Methylmalonyl-CoA <=> (R)-Methylmalonyl-CoA. (R)-Methylmalonyl-CoA <=> (S)-Methylmalonyl-CoA (R02765, EC 5.1.99.1). Catalysed by methylmalonyl-CoA/ethylmalonyl-CoA epimerase: mcee (111580056).
(3) (R)-Methylmalonyl-CoA <=> Succinyl-CoA (R00833, EC 5.4.99.2). Catalysed by methylmalonyl-CoA mutase: mmut (111573514).

[Further reactions]
* 3-Methyl-2-oxobutanoic acid + Thiamin diphosphate => 2-Methyl-1-hydroxypropyl-ThPP. 3-Methyl-2-oxobutanoic acid + Thiamin diphosphate <=> 2-Methyl-1-hydroxypropyl-ThPP + CO2 (R07599, EC 1.2.4.4). Catalysed by 2-oxoisovalerate dehydrogenase E1 component subunit alpha: bckdha; 2-oxoisovalerate dehydrogenase E1 component subunit beta: bckdhb.
* 2-Methyl-1-hydroxypropyl-ThPP + Enzyme N6-(lipoyl)lysine <=> [Dihydrolipoyllysine-residue (2-methylpropanoyl)transferase] S-(2-methylpropanoyl)dihydrolipoyllysine + Thiamin diphosphate (R07600, EC 1.2.4.4). Catalysed by 2-oxoisovalerate dehydrogenase E1 component subunit alpha: bckdha; 2-oxoisovalerate dehydrogenase E1 component subunit beta: bckdhb.
* (S)-3-Methyl-2-oxopentanoic acid + Thiamin diphosphate => 2-Methyl-1-hydroxybutyl-ThPP. (S)-3-Methyl-2-oxopentanoic acid + Thiamin diphosphate <=> 2-Methyl-1-hydroxybutyl-ThPP + CO2 (R07603, EC 1.2.4.4). Catalysed by 2-oxoisovalerate dehydrogenase E1 component subunit alpha: bckdha; 2-oxoisovalerate dehydrogenase E1 component subunit beta: bckdhb.
* Enzyme N6-(lipoyl)lysine + 2-Methyl-1-hydroxybutyl-ThPP => [Dihydrolipoyllysine-residue (2-methylpropanoyl)transferase] S-(2-methylbutanoyl)dihydrolipoyllysine + Thiamin diphosphate. 2-Methyl-1-hydroxybutyl-ThPP + Enzyme N6-(lipoyl)lysine <=> [Dihydrolipoyllysine-residue (2-methylpropanoyl)transferase] S-(2-methylbutanoyl)dihydrolipoyllysine + Thiamin diphosphate (R07604, EC 1.2.4.4). Catalysed by 2-oxoisovalerate dehydrogenase E1 component subunit alpha: bckdha; 2-oxoisovalerate dehydrogenase E1 component subunit beta: bckdhb.
* [Dihydrolipoyllysine-residue (2-methylpropanoyl)transferase] S-(2-methylbutanoyl)dihydrolipoyllysine => (S)-2-Methylbutanoyl-CoA + Enzyme N6-(dihydrolipoyl)lysine. (S)-2-Methylbutanoyl-CoA + Enzyme N6-(dihydrolipoyl)lysine <=> CoA + [Dihydrolipoyllysine-residue (2-methylpropanoyl)transferase] S-(2-methylbutanoyl)dihydrolipoyllysine (R03174, EC 2.3.1.168). Catalysed by 2-oxoisovalerate dehydrogenase E2 component (dihydrolipoyl transacylase): dbt.
* (S)-2-Methylbutanoyl-CoA => 2-Methylbut-2-enoyl-CoA. (S)-2-Methylbutanoyl-CoA + Acceptor <=> 2-Methylbut-2-enoyl-CoA + Reduced acceptor (R03172, EC 1.3.8.1, 1.3.8.5, 1.3.8.7). Catalysed by butyryl-CoA dehydrogenase: acads (111566122); acyl-CoA dehydrogenase: acadm; short-chain 2-methylacyl-CoA dehydrogenase: acadsb (111582229).
* 2-Methylbut-2-enoyl-CoA => (2S,3S)-3-Hydroxy-2-methylbutanoyl-CoA. (2S,3S)-3-Hydroxy-2-methylbutanoyl-CoA <=> 2-Methylbut-2-enoyl-CoA + H2O (R04204, EC 4.2.1.17). Catalysed by enoyl-CoA hydratase: echs1 (111577443); enoyl-CoA hydratase / 3-hydroxyacyl-CoA dehydrogenase / 3,2-trans-enoyl-CoA isomerase: ehhadh (111588505); enoyl-CoA hydratase / long-chain 3-hydroxyacyl-CoA dehydrogenase: hadhab (111569588), hadhaa (111589017).
* (2S,3S)-3-Hydroxy-2-methylbutanoyl-CoA <=> 2-Methylacetoacetyl-CoA. (2S,3S)-3-Hydroxy-2-methylbutanoyl-CoA + NAD+ <=> 2-Methylacetoacetyl-CoA + NADH + H+ (R04203, EC 1.1.1.35). Catalysed by 3-hydroxyacyl-CoA dehydrogenase: 111570983, hadh (111578596); enoyl-CoA hydratase / 3-hydroxyacyl-CoA dehydrogenase / 3,2-trans-enoyl-CoA isomerase: ehhadh.
* 2-Methylacetoacetyl-CoA => Propanoyl-CoA + Acetyl-CoA. Propanoyl-CoA + Acetyl-CoA <=> CoA + 2-Methylacetoacetyl-CoA (R00927, EC 2.3.1.16). Catalysed by acetyl-CoA acyltransferase 2: acaa2 (111577286); acetyl-CoA acyltransferase: hadhb (111589018); acetyl-CoA acyltransferase 1: acaa1 (111563089).
* Acetyl-CoA <=> Acetoacetyl-CoA. 2 Acetyl-CoA <=> CoA + Acetoacetyl-CoA (R00238, EC 2.3.1.16, 2.3.1.9). Catalysed by acetyl-CoA C-acetyltransferase: acat2 (111574222), acat1 (111583607); acetyl-CoA acyltransferase 2: acaa2; acetyl-CoA acyltransferase: hadhb; acetyl-CoA acyltransferase 1: acaa1.
* Acetyl-CoA + Acetoacetyl-CoA => (S)-3-Hydroxy-3-methylglutaryl-CoA. (S)-3-Hydroxy-3-methylglutaryl-CoA + CoA <=> Acetyl-CoA + H2O + Acetoacetyl-CoA (R01978, EC 2.3.3.10). Catalysed by hydroxymethylglutaryl-CoA synthase: hmgcs1 (111570356).
* [Dihydrolipoyllysine-residue (2-methylpropanoyl)transferase] S-(2-methylpropanoyl)dihydrolipoyllysine => 2-Methylpropanoyl-CoA + Enzyme N6-(dihydrolipoyl)lysine. 2-Methylpropanoyl-CoA + Enzyme N6-(dihydrolipoyl)lysine <=> CoA + [Dihydrolipoyllysine-residue (2-methylpropanoyl)transferase] S-(2-methylpropanoyl)dihydrolipoyllysine (R02662, EC 2.3.1.168). Catalysed by 2-oxoisovalerate dehydrogenase E2 component (dihydrolipoyl transacylase): dbt.
* 2-Methylpropanoyl-CoA => 2-Methylprop-2-enoyl-CoA. 2-Methylpropanoyl-CoA + Acceptor <=> 2-Methylprop-2-enoyl-CoA + Reduced acceptor (R02661, EC 1.3.8.1, 1.3.8.5, 1.3.8.7, 1.3.99.-). Catalysed by butyryl-CoA dehydrogenase: acads; acyl-CoA dehydrogenase: acadm; short-chain 2-methylacyl-CoA dehydrogenase: acadsb; isobutyryl-CoA dehydrogenase: acad8 (111565118).
* 2-Methylprop-2-enoyl-CoA => (S)-3-Hydroxyisobutyryl-CoA. 2-Methylprop-2-enoyl-CoA + H2O <=> (S)-3-Hydroxyisobutyryl-CoA (R04224, EC 4.2.1.17). Catalysed by enoyl-CoA hydratase: echs1; enoyl-CoA hydratase / 3-hydroxyacyl-CoA dehydrogenase / 3,2-trans-enoyl-CoA isomerase: ehhadh; enoyl-CoA hydratase / long-chain 3-hydroxyacyl-CoA dehydrogenase: hadhab, hadhaa.
* (S)-3-Hydroxyisobutyryl-CoA => (S)-3-Hydroxyisobutyrate. (S)-3-Hydroxyisobutyryl-CoA + H2O <=> CoA + (S)-3-Hydroxyisobutyrate (R05064, EC 3.1.2.4). Catalysed by 3-hydroxyisobutyryl-CoA hydrolase: hibch (111582859).
* (S)-3-Hydroxyisobutyrate <=> (S)-Methylmalonate semialdehyde. (S)-3-Hydroxyisobutyrate + NAD+ <=> (S)-Methylmalonate semialdehyde + NADH + H+ (R05066, EC 1.1.1.31). Catalysed by 3-hydroxyisobutyrate dehydrogenase: hibadha (111570278), hibadhb (111588835).
* (S)-Methylmalonate semialdehyde => Methylmalonate. (S)-Methylmalonate semialdehyde + NAD+ + H2O <=> Methylmalonate + NADH + H+ (R03869, EC 1.2.1.3). Catalysed by aldehyde dehydrogenase (NAD+): aldh16a1 (111566376), aldh2 (111569451), aldh3a2b (111580865), 111581222, 111581226; aldehyde dehydrogenase family 9 member A1: aldh9a1a.1 (111576143), aldh9a1b (111587224); aldehyde dehydrogenase family 7 member A1: aldh7a1 (111565984).
* Methylmalonate => (R)-Methylmalonyl-CoA. Methylmalonate + CoA + ATP <=> (R)-Methylmalonyl-CoA + AMP + Diphosphate (R03383, EC 6.2.1.-). Catalysed by malonyl-CoA/methylmalonyl-CoA synthetase: acsf3 (111588400).
* (S)-Methylmalonate semialdehyde => Methylmalonate. Methylmalonate + Hydrogen peroxide <=> (S)-Methylmalonate semialdehyde + Oxygen + H2O (R03871, EC 1.2.3.1). Catalysed by aldehyde oxidase: aox6 (111570749).
* 3-Methylcrotonyl-CoA <=> 3-Hydroxyisovaleryl-CoA. 3-Hydroxyisovaleryl-CoA <=> 3-Methylcrotonyl-CoA + H2O (R04137, EC 4.2.1.17). Catalysed by enoyl-CoA hydratase: echs1; enoyl-CoA hydratase / 3-hydroxyacyl-CoA dehydrogenase / 3,2-trans-enoyl-CoA isomerase: ehhadh; enoyl-CoA hydratase / long-chain 3-hydroxyacyl-CoA dehydrogenase: hadhab, hadhaa.
* Acetoacetate <=> Acetoacetyl-CoA. Succinyl-CoA + Acetoacetate <=> Succinate + Acetoacetyl-CoA (R00410, EC 2.8.3.5). Catalysed by 3-oxoacid CoA-transferase: oxct1a (111575657).
* Acetoacetate => Acetoacetyl-CoA. ATP + Acetoacetate + CoA <=> AMP + Diphosphate + Acetoacetyl-CoA (R01357, EC 6.2.1.16). Catalysed by acetoacetyl-CoA synthetase: aacs (111564800).
* L-Valine <=> 3-Methyl-2-oxobutanoic acid. L-Valine + 2-Oxoglutarate <=> 3-Methyl-2-oxobutanoic acid + L-Glutamate (R01214, EC 2.6.1.42). Catalysed by branched-chain amino acid aminotransferase: bcat2, bcat1.
* (R)-3-Amino-2-methylpropanoate <=> 2-Methyl-3-oxopropanoate. (R)-3-Amino-2-methylpropanoate + Pyruvate <=> 2-Methyl-3-oxopropanoate + L-Alanine (R02050, EC 2.6.1.40). Catalysed by alanine-glyoxylate transaminase / (R)-3-amino-2-methylpropionate-pyruvate transaminase: agxt2 (111578671), 111587894.
* 2-Methyl-3-oxopropanoate => Propanoyl-CoA. 2-Methyl-3-oxopropanoate + CoA + NAD+ <=> Propanoyl-CoA + CO2 + NADH + H+ (R00922, EC 1.2.1.27). Catalysed by malonate-semialdehyde dehydrogenase (acetylating) / methylmalonate-semialdehyde dehydrogenase: aldh6a1 (111583155), 111585849.
* L-Isoleucine => (S)-3-Methyl-2-oxopentanoic acid. L-Isoleucine + H2O + Oxygen <=> (S)-3-Methyl-2-oxopentanoic acid + Ammonia + Hydrogen peroxide (R02197, EC 1.4.3.2). Catalysed by L-amino-acid oxidase: 111571215, il4i1 (111571474), 111585375, 111585379.
* L-Isoleucine <=> (S)-3-Methyl-2-oxopentanoic acid. L-Isoleucine + 2-Oxoglutarate <=> (S)-3-Methyl-2-oxopentanoic acid + L-Glutamate (R02199, EC 2.6.1.42). Catalysed by branched-chain amino acid aminotransferase: bcat2, bcat1.
* L-3-Aminoisobutanoate <=> (S)-Methylmalonate semialdehyde. L-3-Aminoisobutanoate + 2-Oxoglutarate <=> (S)-Methylmalonate semialdehyde + L-Glutamate (R04188, EC 2.6.1.22). Catalysed by 4-aminobutyrate aminotransferase / (S)-3-amino-2-methylpropionate transaminase: abat (111579413).

[Modules complete in this genome]
* Leucine degradation, leucine => acetoacetate + acetyl-CoA (M00036)
* Propanoyl-CoA metabolism, propanoyl-CoA => succinyl-CoA (M00741)
